Reactions with no subsystem in Aliivibrio sp. (part 2 of 3)
Subsystem of Aliivibrio_sp__A13_bc59__testmultiplegenomes_RAST_fbamodel_SEED_model (TheMEMOLab/SalmonMicrobialGenomeAtlas_SMGA), a genome-scale metabolic model of Aliivibrio sp.. It holds 316 reactions and 248 genes.

reaction | equation | compartment | EC | gene rule | PMID
rxn08822_c0: Lysophospholipase L2 (2-acylglycerophosphotidate, n-C18:0) | H2O + 2-octadecanoyl-sn-glycerol 3-phosphate <=> 2 H+ + Glycerol-3-phosphate + ocdca | cytosol_0 | 3.1.1.5 | (Aliivibrio_sp._A13_bc59__testmultiplegenomes.RAST.CDS.3265 or Aliivibrio_sp._A13_bc59__testmultiplegenomes.RAST.CDS.3306) or (Aliivibrio_sp._A13_bc59__testmultiplegenomes.RAST.CDS.656 or Aliivibrio_sp._A13_bc59__testmultiplegenomes.RAST.CDS.2228) | -
rxn10208_c0: isopentadecanoyl-glycerol-3-phosphate O-acyltransferase | Glycerol-3-phosphate + fa3coa => CoA + 1-isopentadecanoyl-sn-glycerol 3-phosphate | cytosol_0 | 2.3.1.15 | Aliivibrio_sp._A13_bc59__testmultiplegenomes.RAST.CDS.2191 | -
rxn08801_c0: Lysophospholipase L1 (2-acylglycerophosphotidate, n-C18:0) (periplasm) | H2O + 1-octadecanoyl-sn-glycerol 3-phosphate <=> H+ + Glycerol-3-phosphate + ocdca | cytosol_0 | 3.1.1.5 | (Aliivibrio_sp._A13_bc59__testmultiplegenomes.RAST.CDS.3306 or Aliivibrio_sp._A13_bc59__testmultiplegenomes.RAST.CDS.3265) or (Aliivibrio_sp._A13_bc59__testmultiplegenomes.RAST.CDS.656 or Aliivibrio_sp._A13_bc59__testmultiplegenomes.RAST.CDS.2228) | -
rxn10264_c0: isohexadecanoyl-CDPdiacylglycerol:sn-glycerol-3-phosphate 3-phosphatidyltransferase | Glycerol-3-phosphate + CDP-1,2-diisohexadecanoylglycerol <=> CMP + Diisohexadecanoylphosphatidylglycerophosphate | cytosol_0 | 2.7.8.5 | Aliivibrio_sp._A13_bc59__testmultiplegenomes.RAST.CDS.1359 | -
rxn10270_c0: isohexadecanoyl-Phosphatidylglycerophosphate phosphohydrolase | H2O + Diisohexadecanoylphosphatidylglycerophosphate => Phosphate + H+ + Diisohexadecanoylphosphatidylglycerol | cytosol_0 | 3.1.3.27 | Aliivibrio_sp._A13_bc59__testmultiplegenomes.RAST.CDS.279 or Aliivibrio_sp._A13_bc59__testmultiplegenomes.RAST.CDS.1223 | -
rxn08821_c0: Lysophospholipase L2 (2-acylglycerophosphotidate, n-C16:1) | H2O + 2-hexadec-9-enoyl-sn-glycerol 3-phosphate <=> 2 H+ + Glycerol-3-phosphate + hexadecenoate | cytosol_0 | 3.1.1.5 | (Aliivibrio_sp._A13_bc59__testmultiplegenomes.RAST.CDS.3306 or Aliivibrio_sp._A13_bc59__testmultiplegenomes.RAST.CDS.3265) or (Aliivibrio_sp._A13_bc59__testmultiplegenomes.RAST.CDS.656 or Aliivibrio_sp._A13_bc59__testmultiplegenomes.RAST.CDS.2228) | -
rxn09113_c0: Phosphatidylglycerol synthase (n-C18:0) | Glycerol-3-phosphate + CDP-1,2-dioctadecanoylglycerol <=> CMP + Phosphatidylglycerophosphate dioctadecanoyl | cytosol_0 | 2.7.8.5 | Aliivibrio_sp._A13_bc59__testmultiplegenomes.RAST.CDS.1359 | -
rxn09106_c0: phosphatidylglycerol phosphate phosphatase (n-C18:0) | H2O + Phosphatidylglycerophosphate dioctadecanoyl => Phosphate + H+ + Phosphatidylglycerol dioctadecanoyl | cytosol_0 | 3.1.3.27 | Aliivibrio_sp._A13_bc59__testmultiplegenomes.RAST.CDS.279 or Aliivibrio_sp._A13_bc59__testmultiplegenomes.RAST.CDS.1223 | -
rxn10336_c0: stearoyl-cardiolipin synthase | 2 Phosphatidylglycerol dioctadecanoyl => Glycerol + Stearoylcardiolipin (B. subtilis) | cytosol_0 | - | unknown gene | -
rxn08547_c0: glycerol-3-phosphate acyltransferase (C14:0) | Glycerol-3-phosphate + Myristoyl-ACP => ACP + 1-tetradecanoyl-sn-glycerol 3-phosphate | cytosol_0 | 2.3.1.15 | Aliivibrio_sp._A13_bc59__testmultiplegenomes.RAST.CDS.2191 | -
rxn08084_c0: 1-tetradecanoyl-sn-glycerol 3-phosphate O-acyltransferase (n-C14:0) | H+ + Myristoyl-ACP + 1-tetradecanoyl-sn-glycerol 3-phosphate => ACP + 1,2-ditetradecanoyl-sn-glycerol 3-phosphate | cytosol_0 | 2.3.1.51 | Aliivibrio_sp._A13_bc59__testmultiplegenomes.RAST.CDS.1907 | -
rxn08307_c0: CDP-diacylglycerol synthetase (n-C14:0) | CTP + 1,2-ditetradecanoyl-sn-glycerol 3-phosphate => PPi + H+ + CDP-1,2-ditetradecanoylglycerol | cytosol_0 | 2.7.7.41 | Aliivibrio_sp._A13_bc59__testmultiplegenomes.RAST.CDS.1710 | -
rxn09206_c0: Phosphatidylserine syntase (n-C14:0) | L-Serine + CDP-1,2-ditetradecanoylglycerol => CMP + 2 H+ + phosphatidylserine ditetradecanoyl | cytosol_0 | 2.7.8.8 | Aliivibrio_sp._A13_bc59__testmultiplegenomes.RAST.CDS.2179 | -
rxn09198_c0: Phosphatidylserine decarboxylase (n-C14:0) | 2 H+ + phosphatidylserine ditetradecanoyl => CO2 + phosphatidylethanolamine ditetradecanoyl | cytosol_0 | 4.1.1.65 | Aliivibrio_sp._A13_bc59__testmultiplegenomes.RAST.CDS.2077 | -
rxn09109_c0: Phosphatidylglycerol synthase (n-C14:0) | Glycerol-3-phosphate + CDP-1,2-ditetradecanoylglycerol <=> CMP + Phosphatidylglycerophosphate ditetradecanoyl | cytosol_0 | 2.7.8.5 | Aliivibrio_sp._A13_bc59__testmultiplegenomes.RAST.CDS.1359 | -
rxn09102_c0: phosphatidylglycerol phosphate phosphatase (n-C14:0) | H2O + Phosphatidylglycerophosphate ditetradecanoyl => Phosphate + H+ + Phosphatidylglycerol ditetradecanoyl | cytosol_0 | 3.1.3.27 | Aliivibrio_sp._A13_bc59__testmultiplegenomes.RAST.CDS.279 or Aliivibrio_sp._A13_bc59__testmultiplegenomes.RAST.CDS.1223 | -
rxn08797_c0: Lysophospholipase L1 (2-acylglycerophosphotidate, n-C14:0) (periplasm) | H2O + 1-tetradecanoyl-sn-glycerol 3-phosphate <=> H+ + Glycerol-3-phosphate + Myristic acid | cytosol_0 | 3.1.1.5 | (Aliivibrio_sp._A13_bc59__testmultiplegenomes.RAST.CDS.3306 or Aliivibrio_sp._A13_bc59__testmultiplegenomes.RAST.CDS.3265) or (Aliivibrio_sp._A13_bc59__testmultiplegenomes.RAST.CDS.656 or Aliivibrio_sp._A13_bc59__testmultiplegenomes.RAST.CDS.2228) | -
rxn10207_c0: isotetradecanoyl-glycerol-3-phosphate O-acyltransferase | Glycerol-3-phosphate + fa1coa => CoA + 1-isotetradecanoyl-sn-glycerol 3-phosphate | cytosol_0 | 2.3.1.15 | Aliivibrio_sp._A13_bc59__testmultiplegenomes.RAST.CDS.2191 | -
rxn10203_c0: myristoyl-glycerol-3-phosphate O-acyltransferase | Glycerol-3-phosphate + Myristoyl-CoA => CoA + 1-tetradecanoyl-sn-glycerol 3-phosphate | cytosol_0 | 2.3.1.15 | Aliivibrio_sp._A13_bc59__testmultiplegenomes.RAST.CDS.2191 | -
rxn08552_c0: glycerol-3-phosphate acyltransferase (C18:1) | 2 H+ + Glycerol-3-phosphate + Octadecenoyl-ACP => ACP + 1-octadec-11-enoyl-sn-glycerol 3-phosphate | cytosol_0 | 2.3.1.15 | Aliivibrio_sp._A13_bc59__testmultiplegenomes.RAST.CDS.2191 | -
rxn08089_c0: 1-octadec-7-enoyl-sn-glycerol 3-phosphate O-acyltransferase (n-C18:1) | H+ + Octadecenoyl-ACP + 1-octadec-11-enoyl-sn-glycerol 3-phosphate => ACP + 1,2-dioctadec-11-enoyl-sn-glycerol 3-phosphate | cytosol_0 | 2.3.1.51 | Aliivibrio_sp._A13_bc59__testmultiplegenomes.RAST.CDS.1907 | -
rxn08300_c0: diacylglycerol kinase (n-C18:1) | ATP + 1,2-Diacyl-sn-glycerol dioctadec-11-enoyl <=> ADP + 1,2-dioctadec-11-enoyl-sn-glycerol 3-phosphate | cytosol_0 | 2.7.1.107 | Aliivibrio_sp._A13_bc59__testmultiplegenomes.RAST.CDS.1887 | -
rxn08312_c0: CDP-diacylglycerol synthetase (n-C18:1) | CTP + 1,2-dioctadec-11-enoyl-sn-glycerol 3-phosphate => PPi + H+ + CDP-1,2-dioctadec-11-enoylglycerol | cytosol_0 | 2.7.7.41 | Aliivibrio_sp._A13_bc59__testmultiplegenomes.RAST.CDS.1710 | -
rxn09211_c0: Phosphatidylserine syntase (n-C18:1) | L-Serine + CDP-1,2-dioctadec-11-enoylglycerol => CMP + 2 H+ + phosphatidylserine dioctadec-11-enoyl | cytosol_0 | 2.7.8.8 | Aliivibrio_sp._A13_bc59__testmultiplegenomes.RAST.CDS.2179 | -
rxn09203_c0: Phosphatidylserine decarboxylase (n-C18:1) | 2 H+ + phosphatidylserine dioctadec-11-enoyl => CO2 + phosphatidylethanolamine dioctadec-11-enoyl | cytosol_0 | 4.1.1.65 | Aliivibrio_sp._A13_bc59__testmultiplegenomes.RAST.CDS.2077 | -
rxn09110_c0: Phosphatidylglycerol synthase (n-C14:1) | Glycerol-3-phosphate + CDP-1,2-ditetradec-7-enoylglycerol <=> CMP + Phosphatidylglycerophosphate ditetradec-7-enoyl | cytosol_0 | 2.7.8.5 | Aliivibrio_sp._A13_bc59__testmultiplegenomes.RAST.CDS.1359 | -
rxn09103_c0: phosphatidylglycerol phosphate phosphatase (n-C14:1) | H2O + Phosphatidylglycerophosphate ditetradec-7-enoyl => Phosphate + H+ + Phosphatidylglycerol ditetradec-7-enoyl | cytosol_0 | 3.1.3.27 | Aliivibrio_sp._A13_bc59__testmultiplegenomes.RAST.CDS.279 or Aliivibrio_sp._A13_bc59__testmultiplegenomes.RAST.CDS.1223 | -
rxn08818_c0: Lysophospholipase L2 (2-acylglycerophosphotidate, n-C14:0) | H2O + 2-tetradecanoyl-sn-glycerol 3-phosphate <=> 2 H+ + Glycerol-3-phosphate + Myristic acid | cytosol_0 | 3.1.1.5 | (Aliivibrio_sp._A13_bc59__testmultiplegenomes.RAST.CDS.3306 or Aliivibrio_sp._A13_bc59__testmultiplegenomes.RAST.CDS.3265) or (Aliivibrio_sp._A13_bc59__testmultiplegenomes.RAST.CDS.656 or Aliivibrio_sp._A13_bc59__testmultiplegenomes.RAST.CDS.2228) | -
rxn08668_c0: Glycerophosphodiester phosphodiesterase (Glycerophosphoserine) | H2O + Glycerophosphoserine <=> L-Serine + H+ + Glycerol-3-phosphate | cytosol_0 | 3.1.4.46 | Aliivibrio_sp._A13_bc59__testmultiplegenomes.RAST.CDS.3544 | -
rxn10231_c0: isohexadecanoyl-CDPdiacylglycerol-serine O-phosphatidyltransferase | L-Serine + CDP-1,2-diisohexadecanoylglycerol => CMP + 2 H+ + Diisohexadecanoylphosphatidylserine | cytosol_0 | 2.7.8.8 | Aliivibrio_sp._A13_bc59__testmultiplegenomes.RAST.CDS.2179 | -
rxn10237_c0: isohexadecanoyl-phosphatidylserine decarboxylase | 2 H+ + Diisohexadecanoylphosphatidylserine => CO2 + Diisohexadecanoylphosphatidylethanolamine | cytosol_0 | 4.1.1.65 | Aliivibrio_sp._A13_bc59__testmultiplegenomes.RAST.CDS.2077 | -
rxn10228_c0: isotetradecanoyl-CDPdiacylglycerol-serine O-phosphatidyltransferase | L-Serine + CDP-1,2-diisotetradecanoylglycerol => CMP + 2 H+ + Diisotetradecanoylphosphatidylserine | cytosol_0 | 2.7.8.8 | Aliivibrio_sp._A13_bc59__testmultiplegenomes.RAST.CDS.2179 | -
rxn10234_c0: isotetradecanoyl-phosphatidylserine decarboxylase | 2 H+ + Diisotetradecanoylphosphatidylserine => CO2 + Diisotetradecanoylphosphatidylethanolamine | cytosol_0 | 4.1.1.65 | Aliivibrio_sp._A13_bc59__testmultiplegenomes.RAST.CDS.2077 | -
rxn09209_c0: Phosphatidylserine syntase (n-C16:1) | L-Serine + CDP-1,2-dihexadec-9-enoylglycerol => CMP + 2 H+ + phosphatidylserine dihexadec-9-enoyl | cytosol_0 | 2.7.8.8 | Aliivibrio_sp._A13_bc59__testmultiplegenomes.RAST.CDS.2179 | -
rxn09201_c0: Phosphatidylserine decarboxylase (n-C16:1) | 2 H+ + phosphatidylserine dihexadec-9-enoyl => CO2 + phosphatidylethanolamine dihexadec-9enoyl | cytosol_0 | 4.1.1.65 | Aliivibrio_sp._A13_bc59__testmultiplegenomes.RAST.CDS.2077 | -
rxn10230_c0: anteisopentadecanoyl-CDPdiacylglycerol-serine O-phosphatidyltransferase | L-Serine + CDP-1,2-dianteisopentadecanoylglycerol => CMP + 2 H+ + Dianteisopentadecanoylphosphatidylserine | cytosol_0 | 2.7.8.8 | Aliivibrio_sp._A13_bc59__testmultiplegenomes.RAST.CDS.2179 | -
rxn10236_c0: anteisopentadecanoyl-phosphatidylserine decarboxylase | 2 H+ + Dianteisopentadecanoylphosphatidylserine => CO2 + Dianteisopentadecanoylphosphatidylethanolamine | cytosol_0 | 4.1.1.65 | Aliivibrio_sp._A13_bc59__testmultiplegenomes.RAST.CDS.2077 | -
rxn10227_c0: anteisoheptadecanoyl-CDPdiacylglycerol-serine O-phosphatidyltransferase | L-Serine + CDP-1,2-dianteisoheptadecanoylglycerol => CMP + 2 H+ + Dianteisoheptadecanoylphosphatidylserine | cytosol_0 | 2.7.8.8 | Aliivibrio_sp._A13_bc59__testmultiplegenomes.RAST.CDS.2179 | -
rxn10233_c0: anteisoheptadecanoyl-phosphatidylserine decarboxylase | 2 H+ + Dianteisoheptadecanoylphosphatidylserine => CO2 + Dianteisoheptadecanoylphosphatidylethanolamine | cytosol_0 | 4.1.1.65 | Aliivibrio_sp._A13_bc59__testmultiplegenomes.RAST.CDS.2077 | -
rxn09210_c0: Phosphatidylserine syntase (n-C18:0) | L-Serine + CDP-1,2-dioctadecanoylglycerol => CMP + 2 H+ + phosphatidylserine dioctadecanoyl | cytosol_0 | 2.7.8.8 | Aliivibrio_sp._A13_bc59__testmultiplegenomes.RAST.CDS.2179 | -
rxn09202_c0: Phosphatidylserine decarboxylase (n-C18:0) | 2 H+ + phosphatidylserine dioctadecanoyl => CO2 + phosphatidylethanolamine dioctadecanoyl | cytosol_0 | 4.1.1.65 | Aliivibrio_sp._A13_bc59__testmultiplegenomes.RAST.CDS.2077 | -
rxn09205_c0: Phosphatidylserine syntase (n-C12:0) | L-Serine + CDP-1,2-didodecanoylglycerol => CMP + 2 H+ + phosphatidylserine didodecanoyl | cytosol_0 | 2.7.8.8 | Aliivibrio_sp._A13_bc59__testmultiplegenomes.RAST.CDS.2179 | -
rxn09197_c0: Phosphatidylserine decarboxylase (n-C12:0) | 2 H+ + phosphatidylserine didodecanoyl => CO2 + phosphatidylethanolamine didodecanoyl | cytosol_0 | 4.1.1.65 | Aliivibrio_sp._A13_bc59__testmultiplegenomes.RAST.CDS.2077 | -
rxn10229_c0: isopentadecanoyl-CDPdiacylglycerol-serine O-phosphatidyltransferase | L-Serine + CDP-1,2-diisopentadecanoylglycerol => CMP + 2 H+ + Diisopentadecanoylphosphatidylserine | cytosol_0 | 2.7.8.8 | Aliivibrio_sp._A13_bc59__testmultiplegenomes.RAST.CDS.2179 | -
rxn10235_c0: isopentadecanoyl-phosphatidylserine decarboxylase | 2 H+ + Diisopentadecanoylphosphatidylserine => CO2 + Diisopentadecanoylphosphatidylethanolamine | cytosol_0 | 4.1.1.65 | Aliivibrio_sp._A13_bc59__testmultiplegenomes.RAST.CDS.2077 | -
rxn10226_c0: isoheptadecanoyl-CDPdiacylglycerol-serine O-phosphatidyltransferase | L-Serine + CDP-1,2-diisoheptadecanoylglycerol => CMP + 2 H+ + Diisoheptadecanoylphosphatidylserine | cytosol_0 | 2.7.8.8 | Aliivibrio_sp._A13_bc59__testmultiplegenomes.RAST.CDS.2179 | -
rxn10232_c0: isoheptadecanoyl-phosphatidylserine decarboxylase | 2 H+ + Diisoheptadecanoylphosphatidylserine => CO2 + Diisoheptadecanoylphosphatidylethanolamine | cytosol_0 | 4.1.1.65 | Aliivibrio_sp._A13_bc59__testmultiplegenomes.RAST.CDS.2077 | -
rxn09207_c0: Phosphatidylserine syntase (n-C14:1) | L-Serine + CDP-1,2-ditetradec-7-enoylglycerol => CMP + 2 H+ + phosphatidylserine ditetradec-7-enoyl | cytosol_0 | 2.7.8.8 | Aliivibrio_sp._A13_bc59__testmultiplegenomes.RAST.CDS.2179 | -
rxn09199_c0: Phosphatidylserine decarboxylase (n-C14:1) | 2 H+ + phosphatidylserine ditetradec-7-enoyl => CO2 + phosphatidylethanolamine ditetradec-7-enoyl | cytosol_0 | 4.1.1.65 | Aliivibrio_sp._A13_bc59__testmultiplegenomes.RAST.CDS.2077 | -
rxn09208_c0: Phosphatidylserine syntase (n-C16:0) | L-Serine + CDP-1,2-dihexadecanoylglycerol => CMP + 2 H+ + phosphatidylserine dihexadecanoyl | cytosol_0 | 2.7.8.8 | Aliivibrio_sp._A13_bc59__testmultiplegenomes.RAST.CDS.2179 | -
rxn09200_c0: Phosphatidylserine decarboxylase (n-C16:0) | 2 H+ + phosphatidylserine dihexadecanoyl => CO2 + phosphatidylethanolamine dihexadecanoyl | cytosol_0 | 4.1.1.65 | Aliivibrio_sp._A13_bc59__testmultiplegenomes.RAST.CDS.2077 | -
rxn10206_c0: anteisoheptadecanoyl-glycerol-3-phosphate O-acyltransferase | Glycerol-3-phosphate + fa12coa => CoA + 1-anteisoheptadecanoyl-sn-glycerol 3-phosphate | cytosol_0 | 2.3.1.15 | Aliivibrio_sp._A13_bc59__testmultiplegenomes.RAST.CDS.2191 | -
rxn10202_c0: glycerol 3 phosphate acyl coa acyltransferase 16 0 | H+ + Glycerol-3-phosphate + Palmitoyl-CoA => CoA + 1-hexadecanoyl-sn-glycerol 3-phosphate | cytosol_0 | 2.3.1.15 | Aliivibrio_sp._A13_bc59__testmultiplegenomes.RAST.CDS.2191 | -
rxn10260_c0: anteisoheptadecanoyl-CDPdiacylglycerol:sn-glycerol-3-phosphate 3-phosphatidyltransferase | Glycerol-3-phosphate + CDP-1,2-dianteisoheptadecanoylglycerol <=> CMP + Dianteisoheptadecanoylphosphatidylglycerophosphate | cytosol_0 | 2.7.8.5 | Aliivibrio_sp._A13_bc59__testmultiplegenomes.RAST.CDS.1359 | -
rxn10266_c0: anteisoheptadecanoyl-Phosphatidylglycerophosphate phosphohydrolase | H2O + Dianteisoheptadecanoylphosphatidylglycerophosphate => Phosphate + H+ + Dianteisoheptadecanoylphosphatidylglycerol | cytosol_0 | 3.1.3.27 | Aliivibrio_sp._A13_bc59__testmultiplegenomes.RAST.CDS.279 or Aliivibrio_sp._A13_bc59__testmultiplegenomes.RAST.CDS.1223 | -
rxn10259_c0: isoheptadecanoyl-CDPdiacylglycerol:sn-glycerol-3-phosphate 3-phosphatidyltransferase | Glycerol-3-phosphate + CDP-1,2-diisoheptadecanoylglycerol <=> CMP + Diisoheptadecanoylphosphatidylglycerophosphate | cytosol_0 | 2.7.8.5 | Aliivibrio_sp._A13_bc59__testmultiplegenomes.RAST.CDS.1359 | -
rxn10265_c0: isoheptadecanoyl-Phosphatidylglycerophosphate phosphohydrolase | H2O + Diisoheptadecanoylphosphatidylglycerophosphate => Phosphate + H+ + Diisoheptadecanoylphosphatidylglycerol | cytosol_0 | 3.1.3.27 | Aliivibrio_sp._A13_bc59__testmultiplegenomes.RAST.CDS.279 or Aliivibrio_sp._A13_bc59__testmultiplegenomes.RAST.CDS.1223 | -
rxn08800_c0: Lysophospholipase L1 (2-acylglycerophosphotidate, n-C16:1) (periplasm) | H2O + 1-hexadec-9-enoyl-sn-glycerol 3-phosphate <=> 2 H+ + Glycerol-3-phosphate + hexadecenoate | cytosol_0 | 3.1.1.5 | (Aliivibrio_sp._A13_bc59__testmultiplegenomes.RAST.CDS.3265 or Aliivibrio_sp._A13_bc59__testmultiplegenomes.RAST.CDS.3306) or (Aliivibrio_sp._A13_bc59__testmultiplegenomes.RAST.CDS.656 or Aliivibrio_sp._A13_bc59__testmultiplegenomes.RAST.CDS.2228) | -
rxn10261_c0: isotetradecanoyl-CDPdiacylglycerol:sn-glycerol-3-phosphate 3-phosphatidyltransferase | Glycerol-3-phosphate + CDP-1,2-diisotetradecanoylglycerol <=> CMP + Diisotetradecanoylphosphatidylglycerophosphate | cytosol_0 | 2.7.8.5 | Aliivibrio_sp._A13_bc59__testmultiplegenomes.RAST.CDS.1359 | -
rxn10267_c0: isotetradecanoyl-Phosphatidylglycerophosphate phosphohydrolase | H2O + Diisotetradecanoylphosphatidylglycerophosphate => Phosphate + H+ + Diisotetradecanoylphosphatidylglycerol | cytosol_0 | 3.1.3.27 | Aliivibrio_sp._A13_bc59__testmultiplegenomes.RAST.CDS.279 or Aliivibrio_sp._A13_bc59__testmultiplegenomes.RAST.CDS.1223 | -
rxn09108_c0: Phosphatidylglycerol synthase (n-C12:0) | Glycerol-3-phosphate + CDP-1,2-didodecanoylglycerol <=> CMP + Phosphatidylglycerophosphate didodecanoyl | cytosol_0 | 2.7.8.5 | Aliivibrio_sp._A13_bc59__testmultiplegenomes.RAST.CDS.1359 | -
rxn09101_c0: phosphatidylglycerol phosphate phosphatase (n-C14:0) | H2O + Phosphatidylglycerophosphate didodecanoyl => Phosphate + H+ + Phosphatidylglycerol didodecanoyl | cytosol_0 | 3.1.3.27 | Aliivibrio_sp._A13_bc59__testmultiplegenomes.RAST.CDS.279 or Aliivibrio_sp._A13_bc59__testmultiplegenomes.RAST.CDS.1223 | -
rxn09112_c0: Phosphatidylglycerol synthase (n-C16:1) | Glycerol-3-phosphate + CDP-1,2-dihexadec-9-enoylglycerol <=> CMP + Phosphatidylglycerophosphate dihexadec-9-enoyl | cytosol_0 | 2.7.8.5 | Aliivibrio_sp._A13_bc59__testmultiplegenomes.RAST.CDS.1359 | -
rxn09105_c0: phosphatidylglycerol phosphate phosphatase (n-C16:1) | H2O + Phosphatidylglycerophosphate dihexadec-9-enoyl => Phosphate + H+ + Phosphatidylglycerol dihexadec-9-enoyl | cytosol_0 | 3.1.3.27 | Aliivibrio_sp._A13_bc59__testmultiplegenomes.RAST.CDS.279 or Aliivibrio_sp._A13_bc59__testmultiplegenomes.RAST.CDS.1223 | -
rxn08814_c0: Lysophospholipase L1 (2-acylglycerophosphoglycerol, n-C16:1) (periplasm) | H2O + 1-Acyl-sn-glycero-3-phosphoglycerol hexadec-9-enoyl <=> H+ + Glycerophosphoglycerol + hexadecenoate | cytosol_0 | 3.1.1.5 | (Aliivibrio_sp._A13_bc59__testmultiplegenomes.RAST.CDS.3306 or Aliivibrio_sp._A13_bc59__testmultiplegenomes.RAST.CDS.3265) or (Aliivibrio_sp._A13_bc59__testmultiplegenomes.RAST.CDS.2228 or Aliivibrio_sp._A13_bc59__testmultiplegenomes.RAST.CDS.656) | -
rxn08669_c0: Glycerophosphodiester phosphodiesterase (Glycerophosphoglycerol) | H2O + Glycerophosphoglycerol => H+ + Glycerol-3-phosphate + Glycerol | cytosol_0 | 3.1.4.46 | Aliivibrio_sp._A13_bc59__testmultiplegenomes.RAST.CDS.3544 | -
rxn08845_c0: Lysophospholipase L2 (2-acylglycerophosphoglycerol, n-C12:0) | H2O + 2-Acyl-sn-glycero-3-phosphoglycerol dodecanoyl <=> H+ + ddca + Glycerophosphoglycerol | cytosol_0 | 3.1.1.5 | (Aliivibrio_sp._A13_bc59__testmultiplegenomes.RAST.CDS.3306 or Aliivibrio_sp._A13_bc59__testmultiplegenomes.RAST.CDS.3265) or (Aliivibrio_sp._A13_bc59__testmultiplegenomes.RAST.CDS.2228 or Aliivibrio_sp._A13_bc59__testmultiplegenomes.RAST.CDS.656) | -
rxn08803_c0: Lysophospholipase L1 (2-acylglycerophosphoethanolamine, n-C12:0) (periplasm) | H2O + 1-Acyl-sn-glycero-3-phosphoethanolamine dodecanoyl <=> H+ + Glycerophosphoethanolamine + ddca | cytosol_0 | 3.1.1.5 | (Aliivibrio_sp._A13_bc59__testmultiplegenomes.RAST.CDS.3306 or Aliivibrio_sp._A13_bc59__testmultiplegenomes.RAST.CDS.3265) or (Aliivibrio_sp._A13_bc59__testmultiplegenomes.RAST.CDS.2228 or Aliivibrio_sp._A13_bc59__testmultiplegenomes.RAST.CDS.656) | -
rxn08844_c0: Lysophospholipase L2 (2-acylglycerophosphoethanolamine, n-C18:1) | H2O + 2-Acyl-sn-glycero-3-phosphoethanolamine octadec-11-enoyl <=> H+ + Glycerophosphoethanolamine + octadecenoate | cytosol_0 | 3.1.1.5 | (Aliivibrio_sp._A13_bc59__testmultiplegenomes.RAST.CDS.3265 or Aliivibrio_sp._A13_bc59__testmultiplegenomes.RAST.CDS.3306) or (Aliivibrio_sp._A13_bc59__testmultiplegenomes.RAST.CDS.2228 or Aliivibrio_sp._A13_bc59__testmultiplegenomes.RAST.CDS.656) | -
rxn08843_c0: Lysophospholipase L2 (2-acylglycerophosphoethanolamine, n-C18:0) | H2O + 2-Acyl-sn-glycero-3-phosphoethanolamine (n-C18:0) <=> H+ + Glycerophosphoethanolamine + ocdca | cytosol_0 | 3.1.1.5 | (Aliivibrio_sp._A13_bc59__testmultiplegenomes.RAST.CDS.3306 or Aliivibrio_sp._A13_bc59__testmultiplegenomes.RAST.CDS.3265) or (Aliivibrio_sp._A13_bc59__testmultiplegenomes.RAST.CDS.656 or Aliivibrio_sp._A13_bc59__testmultiplegenomes.RAST.CDS.2228) | -
rxn08804_c0: Lysophospholipase L1 (2-acylglycerophosphoethanolamine, n-C14:0) (periplasm) | H2O + 1-Acyl-sn-glycero-3-phosphoethanolamine tetradecanoyl <=> H+ + Glycerophosphoethanolamine + Myristic acid | cytosol_0 | 3.1.1.5 | (Aliivibrio_sp._A13_bc59__testmultiplegenomes.RAST.CDS.3306 or Aliivibrio_sp._A13_bc59__testmultiplegenomes.RAST.CDS.3265) or (Aliivibrio_sp._A13_bc59__testmultiplegenomes.RAST.CDS.656 or Aliivibrio_sp._A13_bc59__testmultiplegenomes.RAST.CDS.2228) | -
rxn08806_c0: Lysophospholipase L1 (2-acylglycerophosphoethanolamine, n-C16:0) (periplasm) | H2O + 1-Acyl-sn-glycero-3-phosphoethanolamine hexadecanoyl <=> H+ + Palmitate + Glycerophosphoethanolamine | cytosol_0 | 3.1.1.5 | (Aliivibrio_sp._A13_bc59__testmultiplegenomes.RAST.CDS.3265 or Aliivibrio_sp._A13_bc59__testmultiplegenomes.RAST.CDS.3306) or (Aliivibrio_sp._A13_bc59__testmultiplegenomes.RAST.CDS.2228 or Aliivibrio_sp._A13_bc59__testmultiplegenomes.RAST.CDS.656) | -
rxn08813_c0: Lysophospholipase L1 (2-acylglycerophosphoglycerol, n-C16:0) (periplasm) | H2O + 1-Acyl-sn-glycero-3-phosphoglycerol hexadecanoyl <=> H+ + Palmitate + Glycerophosphoglycerol | cytosol_0 | 3.1.1.5 | (Aliivibrio_sp._A13_bc59__testmultiplegenomes.RAST.CDS.3306 or Aliivibrio_sp._A13_bc59__testmultiplegenomes.RAST.CDS.3265) or (Aliivibrio_sp._A13_bc59__testmultiplegenomes.RAST.CDS.656 or Aliivibrio_sp._A13_bc59__testmultiplegenomes.RAST.CDS.2228) | -
rxn08815_c0: Lysophospholipase L1 (2-acylglycerophosphoglycerol, n-C18:0) (periplasm) | H2O + 1-Acyl-sn-glycero-3-phosphoglycerol octadecanoyl <=> H+ + ocdca + Glycerophosphoglycerol | cytosol_0 | 3.1.1.5 | (Aliivibrio_sp._A13_bc59__testmultiplegenomes.RAST.CDS.3265 or Aliivibrio_sp._A13_bc59__testmultiplegenomes.RAST.CDS.3306) or (Aliivibrio_sp._A13_bc59__testmultiplegenomes.RAST.CDS.656 or Aliivibrio_sp._A13_bc59__testmultiplegenomes.RAST.CDS.2228) | -
rxn07951_c0: 2-acyl-glycerophospho-ethanolamine acyltransferase (n-C18:0) | ATP + ocdca + 2-Acyl-sn-glycero-3-phosphoethanolamine (n-C18:0) => PPi + AMP + H+ + phosphatidylethanolamine dioctadecanoyl | cytosol_0 | 2.3.1.40 | Aliivibrio_sp._A13_bc59__testmultiplegenomes.RAST.CDS.1403 | -
rxn07965_c0: 2-acyl-glycerophospho-glycerol acyltransferase (n-C18:0) | ATP + ocdca + 2-Acyl-sn-glycero-3-phosphoglycerol octadecanoyl => PPi + AMP + H+ + Phosphatidylglycerol dioctadecanoyl | cytosol_0 | 2.3.1.40 | Aliivibrio_sp._A13_bc59__testmultiplegenomes.RAST.CDS.1403 | -
rxn09128_c0: Phospholipase A1 (phosphatidate, n-C18:0) (periplasm) | H2O + 1,2-dioctadecanoyl-sn-glycerol 3-phosphate <=> H+ + ocdca + 2-octadecanoyl-sn-glycerol 3-phosphate | cytosol_0 | 3.1.1.32 | Aliivibrio_sp._A13_bc59__testmultiplegenomes.RAST.CDS.1236 | -
rxn08850_c0: Lysophospholipase L2 (2-acylglycerophosphoglycerol, n-C18:0) | H2O + 2-Acyl-sn-glycero-3-phosphoglycerol octadecanoyl <=> H+ + ocdca + Glycerophosphoglycerol | cytosol_0 | 3.1.1.5 | (Aliivibrio_sp._A13_bc59__testmultiplegenomes.RAST.CDS.3265 or Aliivibrio_sp._A13_bc59__testmultiplegenomes.RAST.CDS.3306) or (Aliivibrio_sp._A13_bc59__testmultiplegenomes.RAST.CDS.656 or Aliivibrio_sp._A13_bc59__testmultiplegenomes.RAST.CDS.2228) | -
rxn08812_c0: Lysophospholipase L1 (2-acylglycerophosphoglycerol, n-C14:1) (periplasm) | H2O + 1-Acyl-sn-glycero-3-phosphoglycerol tetradec-7-enoyl <=> H+ + Glycerophosphoglycerol + tetradecenoate | cytosol_0 | 3.1.1.5 | (Aliivibrio_sp._A13_bc59__testmultiplegenomes.RAST.CDS.3265 or Aliivibrio_sp._A13_bc59__testmultiplegenomes.RAST.CDS.3306) or (Aliivibrio_sp._A13_bc59__testmultiplegenomes.RAST.CDS.2228 or Aliivibrio_sp._A13_bc59__testmultiplegenomes.RAST.CDS.656) | -
rxn08846_c0: Lysophospholipase L2 (2-acylglycerophosphoglycerol, n-C14:0) | H2O + 2-Acyl-sn-glycero-3-phosphoglycerol tetradecanoyl <=> H+ + Glycerophosphoglycerol + Myristic acid | cytosol_0 | 3.1.1.5 | (Aliivibrio_sp._A13_bc59__testmultiplegenomes.RAST.CDS.3306 or Aliivibrio_sp._A13_bc59__testmultiplegenomes.RAST.CDS.3265) or (Aliivibrio_sp._A13_bc59__testmultiplegenomes.RAST.CDS.656 or Aliivibrio_sp._A13_bc59__testmultiplegenomes.RAST.CDS.2228) | -
rxn08851_c0: Lysophospholipase L2 (2-acylglycerophosphoglycerol, n-C18:1) | H2O + 2-Acyl-sn-glycero-3-phosphoglycerol octadec-11-enoyl <=> H+ + Glycerophosphoglycerol + octadecenoate | cytosol_0 | 3.1.1.5 | (Aliivibrio_sp._A13_bc59__testmultiplegenomes.RAST.CDS.3306 or Aliivibrio_sp._A13_bc59__testmultiplegenomes.RAST.CDS.3265) or (Aliivibrio_sp._A13_bc59__testmultiplegenomes.RAST.CDS.2228 or Aliivibrio_sp._A13_bc59__testmultiplegenomes.RAST.CDS.656) | -
rxn08810_c0: Lysophospholipase L1 (2-acylglycerophosphoglycerol, n-C12:0) (periplasm) | H2O + 1-Acyl-sn-glycero-3-phosphoglycerol dodecanoyl <=> H+ + ddca + Glycerophosphoglycerol | cytosol_0 | 3.1.1.5 | (Aliivibrio_sp._A13_bc59__testmultiplegenomes.RAST.CDS.3306 or Aliivibrio_sp._A13_bc59__testmultiplegenomes.RAST.CDS.3265) or (Aliivibrio_sp._A13_bc59__testmultiplegenomes.RAST.CDS.2228 or Aliivibrio_sp._A13_bc59__testmultiplegenomes.RAST.CDS.656) | -
rxn08811_c0: Lysophospholipase L1 (2-acylglycerophosphoglycerol, n-C14:0) (periplasm) | H2O + 1-Acyl-sn-glycero-3-phosphoglycerol tetradecanoyl <=> H+ + Glycerophosphoglycerol + Myristic acid | cytosol_0 | 3.1.1.5 | (Aliivibrio_sp._A13_bc59__testmultiplegenomes.RAST.CDS.3265 or Aliivibrio_sp._A13_bc59__testmultiplegenomes.RAST.CDS.3306) or (Aliivibrio_sp._A13_bc59__testmultiplegenomes.RAST.CDS.2228 or Aliivibrio_sp._A13_bc59__testmultiplegenomes.RAST.CDS.656) | -
rxn08816_c0: Lysophospholipase L1 (2-acylglycerophosphoglycerol, n-C18:1) (periplasm) | H2O + 1-Acyl-sn-glycero-3-phosphoglycerol octadec-11-enoyl <=> H+ + Glycerophosphoglycerol + octadecenoate | cytosol_0 | 3.1.1.5 | (Aliivibrio_sp._A13_bc59__testmultiplegenomes.RAST.CDS.3265 or Aliivibrio_sp._A13_bc59__testmultiplegenomes.RAST.CDS.3306) or (Aliivibrio_sp._A13_bc59__testmultiplegenomes.RAST.CDS.656 or Aliivibrio_sp._A13_bc59__testmultiplegenomes.RAST.CDS.2228) | -
rxn08849_c0: Lysophospholipase L2 (2-acylglycerophosphoglycerol, n-C16:1) | H2O + 2-Acyl-sn-glycero-3-phosphoglycerol hexadec-9-enoyl <=> H+ + Glycerophosphoglycerol + hexadecenoate | cytosol_0 | 3.1.1.5 | (Aliivibrio_sp._A13_bc59__testmultiplegenomes.RAST.CDS.3306 or Aliivibrio_sp._A13_bc59__testmultiplegenomes.RAST.CDS.3265) or (Aliivibrio_sp._A13_bc59__testmultiplegenomes.RAST.CDS.656 or Aliivibrio_sp._A13_bc59__testmultiplegenomes.RAST.CDS.2228) | -
rxn07964_c0: 2-acyl-glycerophospho-glycerol acyltransferase (n-C16:1) | ATP + hexadecenoate + 2-Acyl-sn-glycero-3-phosphoglycerol hexadec-9-enoyl => PPi + AMP + H+ + Phosphatidylglycerol dihexadec-9-enoyl | cytosol_0 | 2.3.1.40 | Aliivibrio_sp._A13_bc59__testmultiplegenomes.RAST.CDS.1403 | -
rxn09450_c0: fatty-acid--CoA ligase (hexadecenoate), peroxisomal | ATP + CoA + hexadecenoate => PPi + AMP + Hexadecenoyl-CoA | cytosol_0 | - | Aliivibrio_sp._A13_bc59__testmultiplegenomes.RAST.CDS.92 or Aliivibrio_sp._A13_bc59__testmultiplegenomes.RAST.CDS.1997 or Aliivibrio_sp._A13_bc59__testmultiplegenomes.RAST.CDS.2004 or Aliivibrio_sp._A13_bc59__testmultiplegenomes.RAST.CDS.1445 | -
rxn08842_c0: Lysophospholipase L2 (2-acylglycerophosphoethanolamine, n-C16:1) | H2O + 2-Acyl-sn-glycero-3-phosphoethanolamine hexadec-9-enoyl <=> H+ + Glycerophosphoethanolamine + hexadecenoate | cytosol_0 | 3.1.1.5 | (Aliivibrio_sp._A13_bc59__testmultiplegenomes.RAST.CDS.3306 or Aliivibrio_sp._A13_bc59__testmultiplegenomes.RAST.CDS.3265) or (Aliivibrio_sp._A13_bc59__testmultiplegenomes.RAST.CDS.656 or Aliivibrio_sp._A13_bc59__testmultiplegenomes.RAST.CDS.2228) | -
rxn08805_c0: Lysophospholipase L1 (2-acylglycerophosphoethanolamine, n-C14:1) (periplasm) | H2O + 1-Acyl-sn-glycero-3-phosphoethanolamine tetradec-7-enoyl <=> H+ + Glycerophosphoethanolamine + tetradecenoate | cytosol_0 | 3.1.1.5 | (Aliivibrio_sp._A13_bc59__testmultiplegenomes.RAST.CDS.3306 or Aliivibrio_sp._A13_bc59__testmultiplegenomes.RAST.CDS.3265) or (Aliivibrio_sp._A13_bc59__testmultiplegenomes.RAST.CDS.2228 or Aliivibrio_sp._A13_bc59__testmultiplegenomes.RAST.CDS.656) | -
rxn07948_c0: 2-acyl-glycerophospho-ethanolamine acyltransferase (n-C14:1) | ATP + tetradecenoate + 2-Acyl-sn-glycero-3-phosphoethanolamine tetradec-7-enoyl => PPi + AMP + H+ + phosphatidylethanolamine ditetradec-7-enoyl | cytosol_0 | 2.3.1.40 | Aliivibrio_sp._A13_bc59__testmultiplegenomes.RAST.CDS.1403 | -
rxn07966_c0: 2-acyl-glycerophospho-glycerol acyltransferase (n-C18:1) | ATP + octadecenoate + 2-Acyl-sn-glycero-3-phosphoglycerol octadec-11-enoyl => PPi + AMP + H+ + Phosphatidylglycerol dioctadec-11-enoyl | cytosol_0 | 2.3.1.40 | Aliivibrio_sp._A13_bc59__testmultiplegenomes.RAST.CDS.1403 | -
rxn07952_c0: 2-acyl-glycerophospho-ethanolamine acyltransferase (n-C18:1) | ATP + octadecenoate + 2-Acyl-sn-glycero-3-phosphoethanolamine octadec-11-enoyl => PPi + AMP + H+ + phosphatidylethanolamine dioctadec-11-enoyl | cytosol_0 | 2.3.1.40 | Aliivibrio_sp._A13_bc59__testmultiplegenomes.RAST.CDS.1403 | -
rxn09448_c0: fatty-acid--CoA ligase (octadecenoate) | ATP + CoA + octadecenoate => PPi + AMP + Octadecenoyl-CoA | cytosol_0 | - | Aliivibrio_sp._A13_bc59__testmultiplegenomes.RAST.CDS.2004 or Aliivibrio_sp._A13_bc59__testmultiplegenomes.RAST.CDS.1445 or Aliivibrio_sp._A13_bc59__testmultiplegenomes.RAST.CDS.92 or Aliivibrio_sp._A13_bc59__testmultiplegenomes.RAST.CDS.1997 | -
rxn13783_c0: DNA replication | => DNA replication | cytosol_0 | - | (Aliivibrio_sp._A13_bc59__testmultiplegenomes.RAST.CDS.3677 or Aliivibrio_sp._A13_bc59__testmultiplegenomes.RAST.CDS.1689) or (Aliivibrio_sp._A13_bc59__testmultiplegenomes.RAST.CDS.2330 and Aliivibrio_sp._A13_bc59__testmultiplegenomes.RAST.CDS.789 and Aliivibrio_sp._A13_bc59__testmultiplegenomes.RAST.CDS.1700 and (Aliivibrio_sp._A13_bc59__testmultiplegenomes.RAST.CDS.630 or Aliivibrio_sp._A13_bc59__testmultiplegenomes.RAST.CDS.631) and Aliivibrio_sp._A13_bc59__testmultiplegenomes.RAST.CDS.1469 and Aliivibrio_sp._A13_bc59__testmultiplegenomes.RAST.CDS.2015 and Aliivibrio_sp._A13_bc59__testmultiplegenomes.RAST.CDS.327 and Aliivibrio_sp._A13_bc59__testmultiplegenomes.RAST.CDS.2331 and Aliivibrio_sp._A13_bc59__testmultiplegenomes.RAST.CDS.2333 and (Aliivibrio_sp._A13_bc59__testmultiplegenomes.RAST.CDS.4256 or Aliivibrio_sp._A13_bc59__testmultiplegenomes.RAST.CDS.1954) and Aliivibrio_sp._A13_bc59__testmultiplegenomes.RAST.CDS.1422) or Aliivibrio_sp._A13_bc59__testmultiplegenomes.RAST.CDS.1362 or Aliivibrio_sp._A13_bc59__testmultiplegenomes.RAST.CDS.55 or Aliivibrio_sp._A13_bc59__testmultiplegenomes.RAST.CDS.1897 or Aliivibrio_sp._A13_bc59__testmultiplegenomes.RAST.CDS.1992 | -
rxn09240_c0: Sulfate adenyltransferase | H2O + ATP + GTP + Sulfate => Phosphate + PPi + GDP + H+ + APS | cytosol_0 | - | Aliivibrio_sp._A13_bc59__testmultiplegenomes.RAST.CDS.2654 and Aliivibrio_sp._A13_bc59__testmultiplegenomes.RAST.CDS.2653 | -
rxn02898_c0: O-Succinylbenzoyl-CoA 1,4-dihydroxy-2-naphthoate-lyase | Succinylbenzoyl-CoA => CoA + 1-4-Dihydroxy-2-naphthoate | cytosol_0 | 4.1.3.36 | Aliivibrio_sp._A13_bc59__testmultiplegenomes.RAST.CDS.1407 | -
rxn05377_c0: 12-methyl-3-hydroxy-tetra-decanoyl-ACP hydro-lyase | 12-methyl-3-hydroxy-tetra-decanoyl-ACP <=> H2O + 12-methyl-trans-tetra-dec-2-enoyl-ACP | cytosol_0 | 4.2.1.0 | Aliivibrio_sp._A13_bc59__testmultiplegenomes.RAST.CDS.923 | -
rxn08137_c0: P1 P5 bis5 adenosylpentaphosphate nucleotidohydrolase ATP forming | H2O + Bis(5'-adenosyl) pentaphosphate <=> ATP + ADP | cytosol_0 | 3.6.1.61 | Aliivibrio_sp._A13_bc59__testmultiplegenomes.RAST.CDS.2591 | -
rxn05369_c0: 8-methyl-3-hydroxy-decanoyl-ACP hydro-lyase | 8-methyl-3-hydroxy-decanoyl-ACP <=> H2O + 8-methyl-trans-dec-2-enoyl-ACP | cytosol_0 | 4.2.1.0 | Aliivibrio_sp._A13_bc59__testmultiplegenomes.RAST.CDS.923 | -
rxn11944_c0: Methyltransferase | S-Adenosyl-L-methionine + Tetrahydropteroyltri-L-glutamate => S-Adenosyl-homocysteine + H+ + 5-Methyltetrahydropteroyltri-L-glutamate | cytosol_0 | 2.1.1.- | Aliivibrio_sp._A13_bc59__testmultiplegenomes.RAST.CDS.1454 | -
rxn08296_c0: diacylglycerol kinase (n-C14:1) | ATP + 1,2-Diacyl-sn-glycerol ditetradec-7-enoyl => ADP + 1,2-ditetradec-7-enoyl-sn-glycerol 3-phosphate | cytosol_0 | 2.7.1.107 | Aliivibrio_sp._A13_bc59__testmultiplegenomes.RAST.CDS.1887 | -
rxn08308_c0: CDP-diacylglycerol synthetase (n-C14:1) | CTP + 1,2-ditetradec-7-enoyl-sn-glycerol 3-phosphate => PPi + H+ + CDP-1,2-ditetradec-7-enoylglycerol | cytosol_0 | 2.7.7.41 | Aliivibrio_sp._A13_bc59__testmultiplegenomes.RAST.CDS.1710 | -
rxn10254_c0: anteisoheptadecanoyl-Diacylglycerol kinase | ATP + 1,2-Dianteisoheptadecanoyl-sn-glycerol <=> ADP + 1,2-dianteisoheptadecanoyl-sn-glycerol 3-phosphate | cytosol_0 | 2.7.1.107 | Aliivibrio_sp._A13_bc59__testmultiplegenomes.RAST.CDS.1887 | -
rxn10221_c0: anteisoheptadecanoyl-phosphatidate cytidylyltransferase | CTP + 1,2-dianteisoheptadecanoyl-sn-glycerol 3-phosphate => PPi + H+ + CDP-1,2-dianteisoheptadecanoylglycerol | cytosol_0 | 2.7.7.41 | Aliivibrio_sp._A13_bc59__testmultiplegenomes.RAST.CDS.1710 | -
rxn05386_c0: 5-methyl-3-hydroxy-hexanoyl-ACP hydro-lyase | 5-methyl-3-hydroxy-hexanoyl-ACP <=> H2O + 5-methyl-trans-hex-2-enoyl-ACP | cytosol_0 | 4.2.1.0 | Aliivibrio_sp._A13_bc59__testmultiplegenomes.RAST.CDS.1704 or Aliivibrio_sp._A13_bc59__testmultiplegenomes.RAST.CDS.923 | -
rxn05390_c0: 7-methyl-3-hydroxy-octanoyl-ACP hydro-lyase | 7-methyl-3-hydroxy-octanoyl-ACP <=> H2O + 7-methyl-trans-oct-2-enoyl-ACP | cytosol_0 | 4.2.1.0 | Aliivibrio_sp._A13_bc59__testmultiplegenomes.RAST.CDS.1704 or Aliivibrio_sp._A13_bc59__testmultiplegenomes.RAST.CDS.923 | -
rxn09265_c0: Spermidine acetyltransferase (N8) | Acetyl-CoA + Spermidine => CoA + H+ + N8-Acetylspermidine | cytosol_0 | 2.3.1.57 | Aliivibrio_sp._A13_bc59__testmultiplegenomes.RAST.CDS.2804 | -
rxn08171_c0: arsenate reductase | 2 GSH + H+ + Arsenate <=> H2O + Oxidized glutathione + Arsenite | cytosol_0 | - | Aliivibrio_sp._A13_bc59__testmultiplegenomes.RAST.CDS.1313 | -
rxn03264_c0: ATP L selenomethione S adenosyltransferase | H2O + ATP + Selenomethionine => Phosphate + PPi + H+ + Se-Adenosylselenomethionine | cytosol_0 | 2.5.1.6 | Aliivibrio_sp._A13_bc59__testmultiplegenomes.RAST.CDS.1866 | -
rxn10060_c0: NAD kinase (dTTP) | NAD + TTP => NADP + H+ + dTDP | cytosol_0 | 2.7.1.23 | Aliivibrio_sp._A13_bc59__testmultiplegenomes.RAST.CDS.1753 | -
rxn10307_c0: palmitoyl-lipoteichoic acid synthesis (n=24), linked, N-acetylglucosamine substituted | 24 UDP-N-acetylglucosamine + Palmitoyllipoteichoic acid (n=24), linked, unsubstituted <=> 24 UDP + Palmitoyllipoteichoic acid (n=24), linked, N-acetyl-D-glucosamine | cytosol_0 | 2.7.8.- | Aliivibrio_sp._A13_bc59__testmultiplegenomes.RAST.CDS.2486 | -
rxn12638_c0: methionyl aminopeptidase | H2O + gly-pro-L => Glycine + L-Proline | cytosol_0 | - | Aliivibrio_sp._A13_bc59__testmultiplegenomes.RAST.CDS.1716 or Aliivibrio_sp._A13_bc59__testmultiplegenomes.RAST.CDS.1172 or Aliivibrio_sp._A13_bc59__testmultiplegenomes.RAST.CDS.913 or (Aliivibrio_sp._A13_bc59__testmultiplegenomes.RAST.CDS.1560 or Aliivibrio_sp._A13_bc59__testmultiplegenomes.RAST.CDS.1896) or Aliivibrio_sp._A13_bc59__testmultiplegenomes.RAST.CDS.1172 or Aliivibrio_sp._A13_bc59__testmultiplegenomes.RAST.CDS.180 | -